Organism: Sulfitobacter delicatus. Proteins placed by automatic annotation (unreviewed entries).

Member: 3-deoxy-8-phosphooctulonate synthase (EC 2.5.1.55). Genes: kdsA (SAMN04489759_107132, A0A1G7U2E2)
  D-arabinose 5-phosphate + phosphoenolpyruvate + H2O = 3-deoxy-alpha-D-manno-2-octulosonate-8-phosphate + phosphate [RHEA:14053]

Pathway: lipopolysaccharide biosynthesis (bacterial outer membrane biogenesis) in Sulfitobacter delicatus.
